# Cell cycle organisation > DNA replication > preinitiation > MCM replicative DNA helicase complex > component MCM6

Organism: Sorghum bicolor
Source: MapMan bin assignment (PLAZA 5.0)

Genes assigned to this bin (1):
- LOC8066643 (DNA replication licensing factor MCM6)

Identifier: 13.2.1.2.5
Parent bin: Cell cycle organisation > DNA replication > preinitiation > MCM replicative DNA helicase complex
